Organism: Gallibacterium genomosp. 3. Proteins placed by automatic annotation (unreviewed entries).

Sub-pathway: protoheme from protoporphyrin-IX
Step 1 of 1: protoporphyrin ferrochelatase (EC 4.98.1.1); coproporphyrin ferrochelatase (EC 4.99.1.9). Genes: hemH (QV01_01115, A0A1A7NXZ8)
  heme b + 2 H(+) = protoporphyrin IX + Fe(2+) [RHEA:22584]
  Fe-coproporphyrin III + 2 H(+) = coproporphyrin III + Fe(2+) [RHEA:49572]

Not placed at a step:
Other members. Genes: QV01_00600 (A0A1A7NWT0)

Pathway: protoheme biosynthesis (porphyrin-containing compound metabolism) in Gallibacterium genomosp. 3.
